Organism: Domibacillus iocasae. Proteins placed by automatic annotation (unreviewed entries).

Sub-pathway: L-glutamate from L-proline
Step 1 of 2: proline dehydrogenase (EC 1.5.5.2). Genes: BA724_15970 (A0A1E7DSL7)
  L-proline + a quinone = (S)-1-pyrroline-5-carboxylate + a quinol + H(+) [RHEA:23784]
Step 2 of 2: L-glutamate gamma-semialdehyde dehydrogenase (EC 1.2.1.88). Genes: rocA (BA724_15965, A0A1E7DSM9)
  L-glutamate 5-semialdehyde + NAD(+) + H2O = L-glutamate + NADH + 2 H(+) [RHEA:30235]

Pathway: L-proline degradation into L-glutamate (amino-acid degradation) in Domibacillus iocasae.
